One subsystem of EMBL GEMs Pseudomonas indica NBRC 103045, a genome-scale metabolic model of Pseudomonas indica NBRC 103045: 32 reactions and 11 genes.
The model file names no subsystems; reactions are grouped by the subsystem or pathway that their identifiers have in BiGG, VMH, KEGG or MetaCyc, so a group may be only a fragment of its pathway.

1. 1,4-alpha-D-glucan transport via diffusion (extracellular to periplasm) irreversible, EC 2.4.1.161
   1,4-alpha-D-glucan [extracellular space] -> 1,4-alpha-D-glucan [periplasm]
   Genes: WP_084338325.1

2. 3,4DHBZt2
   3,4-Dihydroxybenzoate [extracellular space] <-> 3,4-Dihydroxybenzoate [periplasm]
   Genes: WP_084339295.1

3. DHCINM transport via diffusion  extracellular to periplasm
   3,4-Dihydroxy-trans-cinnamate [extracellular space] <-> 3,4-Dihydroxy-trans-cinnamate [periplasm]

4. 3-methylbutanoic acid transport via diffusion (extracellular to periplasm)
   3-Methylbutanoic acid [extracellular space] <-> 3-Methylbutanoic acid [periplasm]
   Genes: WP_084338174.1 or WP_084339211.1

5. 4-Hydroxybenzoate transport (extracellular)
   4-Hydroxybenzoate [extracellular space] <-> 4-Hydroxybenzoate [periplasm]
   Genes: WP_084338174.1 or WP_084339211.1

6. Butanol transport via diffusion (extracellular to periplasm)
   Butanol [extracellular space] <-> Butanol [periplasm]
   Genes: WP_084338174.1 or WP_084339211.1

7. Benzaldehyde transport via diffusion (Extra-organism to periplasm)
   Benzaldehyde [periplasm] <-> Benzaldehyde [extracellular space]
   Genes: WP_084338174.1 or WP_084339211.1

8. Benzoate transport via diffusion (extracellular to periplasm)
   Benzoate [extracellular space] <-> Benzoate [periplasm]
   Genes: WP_084338174.1 or WP_084339095.1 or WP_084339211.1

9. CHOLS LPAREN ex RPAREN
   Choline sulfate [extracellular space] <-> Choline sulfate [periplasm]
   Genes: WP_084334693.1

10. Conyferyl alcohol transport via diffusion  extracellular to periplasm
   Coniferol [extracellular space] <-> Coniferol [periplasm]

11. Fatty acid (dodecanoate) transport via facilitated irreversible diffusion (extracellular to periplasm)
   Dodecanoate (n-C12:0) [extracellular space] -> Dodecanoate (n-C12:0) [periplasm]
   Genes: WP_084339636.1

12. Guanine transport via diffusion (extracellular to periplasm)
   Guanine [extracellular space] <-> Guanine [periplasm]
   Genes: WP_084338174.1 or WP_084339211.1

13. Hexadecanoate transport via facilitated irreversible diffusion (extracellular to periplasm)
   Hexadecanoate (n-C16:0) [extracellular space] -> Hexadecanoate (n-C16:0) [periplasm]
   Genes: WP_084339636.1

14. Hexadecenoate transport via facilitated irreversible diffusion (extracellular to periplasm)
   Hexadecenoate (n-C16:1) [extracellular space] -> Hexadecenoate (n-C16:1) [periplasm]
   Genes: WP_084339636.1

15. 4-hydroxyphenylacetate transport via diffusion (extracellular to periplasm)
   4-Hydroxyphenylacetate [extracellular space] <-> 4-Hydroxyphenylacetate [periplasm]
   Genes: WP_084339433.1

16. Isobutyrate transport via diffusion (extracellular to periplasm)
   Isobutyrate [extracellular space] <-> Isobutyrate [periplasm]
   Genes: WP_084338174.1 or WP_084339211.1

17. Maltohexaose transport via diffusion (extracellular to periplasm) irreversible
   Maltohexaose [extracellular space] -> Maltohexaose [periplasm]
   Genes: WP_084338325.1

18. MaltopentaoseMaltotriose transport via diffusion (extracellular to periplasm) irreversible
   Maltopentaose [extracellular space] -> Maltopentaose [periplasm]
   Genes: WP_084338325.1

19. MaltoseMaltotriose transport via diffusion (extracellular to periplasm) irreversible
   Maltose [extracellular space] -> Maltose [periplasm]
   Genes: WP_084338325.1

20. Maltotriose transport via diffusion (extracellular to periplasm) irreversible
   Maltotriose [extracellular space] -> Maltotriose [periplasm]
   Genes: WP_084338325.1

21. MaltotetraoseMaltotriose transport via diffusion (extracellular to periplasm) irreversible
   Maltotetraose [extracellular space] -> Maltotetraose [periplasm]
   Genes: WP_084338325.1

22. Octadecanoate transport via facilitated irreversible diffusion (extracellular to periplasm)
   Octadecanoate (n-C18:0) [extracellular space] -> Octadecanoate (n-C18:0) [periplasm]
   Genes: WP_084339636.1

23. Octadecenoate (n-C18:1) transport via facilitated irreversible diffusion (extracellular to periplasm)
   Octadecenoate (n-C18:1) [extracellular space] -> Octadecenoate (n-C18:1) [periplasm]
   Genes: WP_084339636.1

24. Propanol transport via diffusion (extracellular to periplasm)
   1-Propanol [extracellular space] <-> 1-Propanol [periplasm]
   Genes: WP_084338174.1 or WP_084339211.1

25. T4HCINNM transport via diffusion  extracellular to periplasm
   Trans 4 Hydroxycinnamate [extracellular space] <-> Trans 4 Hydroxycinnamate [periplasm]

26. Toluene  outer membrane porin transport
   Toluene [extracellular space] <-> Toluene [periplasm]
   Genes: WP_084338174.1 or WP_084339211.1

27. Tetradecanoate transport via facilitated irreversible diffusion (extracellular to periplasm)
   Tetradecanoate (n-C14:0) [extracellular space] -> Tetradecanoate (n-C14:0) [periplasm]
   Genes: WP_084339636.1

28. Tetradecenoate transport via facilitated irreversible diffusion (extracellular to periplasm)
   Tetradecenoate (n-C14:1) [extracellular space] -> Tetradecenoate (n-C14:1) [periplasm]
   Genes: WP_084339636.1

29. Novobiocin transport via diffusion (extracellular to periplasm)
   Novobiocin [extracellular space] <-> Novobiocin [periplasm]
   Genes: none (spontaneous)

30. Novobiocin transport via TolC system
   H+ [periplasm] + Novobiocin [periplasm] -> H+ [cytosol] + Novobiocin [extracellular space]
   Genes: WP_084332835.1 and WP_084335386.1 and WP_084335387.1

31. Rifampin transport via diffusion (extracellular to periplasm)
   Rifampin [extracellular space] <-> Rifampin [periplasm]
   Genes: none (spontaneous)

32. Rifampin transport via TolC system
   H+ [periplasm] + Rifampin [periplasm] -> H+ [cytosol] + Rifampin [extracellular space]
   Genes: WP_084332835.1 and WP_084335386.1 and WP_084335387.1

Genes: WP_084338325.1, WP_084339295.1, WP_084338174.1, WP_084339211.1, WP_084339095.1, WP_084334693.1, WP_084339636.1, WP_084339433.1, WP_084332835.1, WP_084335386.1, WP_084335387.1

Subsystem: Transport, Outer Membrane